Transport, Inner Membrane in Mycoplasma leonicaptivi ATCC 49890
Subsystem of EMBL GEMs Mycoplasma leonicaptivi ATCC 49890, a genome-scale metabolic model of Mycoplasma leonicaptivi ATCC 49890. It holds 41 reactions and 2 genes.
The model file names no subsystems; reactions are grouped by the subsystem or pathway that their identifiers have in BiGG, VMH, KEGG or MetaCyc, so a group may be only a fragment of its pathway.

1. 2-Acyl-sn-glycero-3-phosphatidate (n-C12:0) transporter via facilitated diffusion (periplasm)
   2-dodecanoyl-sn-glycerol 3-phosphate [periplasm] → 2-dodecanoyl-sn-glycerol 3-phosphate [cytosol]

2. 2-Acyl-sn-glycero-3-phosphatidate (n-C14:0) transporter via facilitated diffusion (periplasm)
   2-tetradecanoyl-sn-glycerol 3-phosphate [periplasm] → 2-tetradecanoyl-sn-glycerol 3-phosphate [cytosol]

3. 2-Acyl-sn-glycero-3-phosphoethanolamine (n-C12:0) transporter via facilitated diffusion (periplasm)
   2-Acyl-sn-glycero-3-phosphoethanolamine (n-C12:0) [periplasm] → 2-Acyl-sn-glycero-3-phosphoethanolamine (n-C12:0) [cytosol]

4. 2-Acyl-sn-glycero-3-phosphoethanolamine (n-C14:0) transporter via facilitated diffusion (periplasm)
   2-Acyl-sn-glycero-3-phosphoethanolamine (n-C14:0) [periplasm] → 2-Acyl-sn-glycero-3-phosphoethanolamine (n-C14:0) [cytosol]

5. 2-Acyl-sn-glycero-3-phosphoethanolamine (n-C16:0) transporter via facilitated diffusion (periplasm)
   2-Acyl-sn-glycero-3-phosphoethanolamine (n-C16:0) [periplasm] → 2-Acyl-sn-glycero-3-phosphoethanolamine (n-C16:0) [cytosol]

6. 2-Acyl-sn-glycero-3-phosphoethanolamine (n-C16:1) transporter via facilitated diffusion (periplasm)
   2-Acyl-sn-glycero-3-phosphoethanolamine (n-C16:1) [periplasm] → 2-Acyl-sn-glycero-3-phosphoethanolamine (n-C16:1) [cytosol]

7. 2-Acyl-sn-glycero-3-phosphoethanolamine (n-C18:0) transporter via facilitated diffusion (periplasm)
   2-Acyl-sn-glycero-3-phosphoethanolamine (n-C18:0) [periplasm] → 2-Acyl-sn-glycero-3-phosphoethanolamine (n-C18:0) [cytosol]

8. 2-Acyl-sn-glycero-3-phosphoethanolamine (n-C18:1) transporter via facilitated diffusion (periplasm)
   2-Acyl-sn-glycero-3-phosphoethanolamine (n-C18:1) [periplasm] → 2-Acyl-sn-glycero-3-phosphoethanolamine (n-C18:1) [cytosol]

9. 2-Acyl-sn-glycero-3-phosphoglycerol (n-C12:0) transporter via facilitated diffusion (periplasm)
   2-Acyl-sn-glycero-3-phosphoglycerol (n-C12:0) [periplasm] → 2-Acyl-sn-glycero-3-phosphoglycerol (n-C12:0) [cytosol]

10. 2-Acyl-sn-glycero-3-phosphoglycerol (n-C14:0) transporter via facilitated diffusion (periplasm)
   2-Acyl-sn-glycero-3-phosphoglycerol (n-C14:0) [periplasm] → 2-Acyl-sn-glycero-3-phosphoglycerol (n-C14:0) [cytosol]

11. 2-Acyl-sn-glycero-3-phosphoglycerol (n-C16:0) transporter via facilitated diffusion (periplasm)
   2-Acyl-sn-glycero-3-phosphoglycerol (n-C16:0) [periplasm] → 2-Acyl-sn-glycero-3-phosphoglycerol (n-C16:0) [cytosol]

12. 2-Acyl-sn-glycero-3-phosphoglycerol (n-C18:0) transporter via facilitated diffusion (periplasm)
   2-Acyl-sn-glycero-3-phosphoglycerol (n-C18:0) [periplasm] → 2-Acyl-sn-glycero-3-phosphoglycerol (n-C18:0) [cytosol]

13. N-acetylmuramate transport via PEP:Pyr PTS (periplasm)
   Phosphoenolpyruvate [cytosol] + N-Acetylmuramate [periplasm] → N-acetylmuramate 6-phosphate [cytosol] + Pyruvate [cytosol]

14. Sn-glycerol-3-phosphoethanolamine transport via ABC system (periplasm)
   ATP [cytosol] + H2O [cytosol] + Sn-Glycero-3-phosphoethanolamine [periplasm] → ADP [cytosol] + Sn-Glycero-3-phosphoethanolamine [cytosol] + H+ [cytosol] + Phosphate [cytosol]

15. Sn-glycerol-3-phosphoglycerol transport via ABC system (periplasm)
   ATP [cytosol] + H2O [cytosol] + Glycerophosphoglycerol [periplasm] → ADP [cytosol] + Glycerophosphoglycerol [cytosol] + H+ [cytosol] + Phosphate [cytosol]

16. Sn-Glycerol 3-phosphate transport via ABC system (periplasm), EC 3.6.3.20
   ATP [cytosol] + H2O [cytosol] + Glycerol 3-phosphate [periplasm] → ADP [cytosol] + Glycerol 3-phosphate [cytosol] + H+ [cytosol] + Phosphate [cytosol]

17. Glycerol transport via channel (periplasm)
   Glycerol [cytosol] ⇌ Glycerol [periplasm]
   Genes: none (spontaneous)

18. H2O transport via diffusion (periplasm)
   H2O [periplasm] ⇌ H2O [cytosol]
   Genes: none (spontaneous)

19. Phosphatidate transport via ABC system (n-C12:0, periplasm)
   ATP [cytosol] + H2O [cytosol] + 1,2-didodecanoyl-sn-glycerol 3-phosphate [cytosol] → ADP [cytosol] + H+ [cytosol] + Phosphate [cytosol] + 1,2-didodecanoyl-sn-glycerol 3-phosphate [periplasm]
   Genes: WP_051521866.1

20. Phosphatidate transport via ABC system (n-C14:0, periplasm)
   ATP [cytosol] + H2O [cytosol] + 1,2-ditetradecanoyl-sn-glycerol 3-phosphate [cytosol] → ADP [cytosol] + H+ [cytosol] + Phosphate [cytosol] + 1,2-ditetradecanoyl-sn-glycerol 3-phosphate [periplasm]
   Genes: WP_051521866.1

21. Phosphatidate transport via ABC system (n-C14:1, periplasm)
   ATP [cytosol] + H2O [cytosol] + 1,2-ditetradec-7-enoyl-sn-glycerol 3-phosphate [cytosol] → ADP [cytosol] + H+ [cytosol] + Phosphate [cytosol] + 1,2-ditetradec-7-enoyl-sn-glycerol 3-phosphate [periplasm]
   Genes: WP_051521866.1

22. Phosphatidylethanolamine transport via ABC system (n-C12:0, periplasm)
   ATP [cytosol] + H2O [cytosol] + Phosphatidylethanolamine (didodecanoyl, n-C12:0) [cytosol] → ADP [cytosol] + H+ [cytosol] + Phosphate [cytosol] + Phosphatidylethanolamine (didodecanoyl, n-C12:0) [periplasm]
   Genes: WP_051521866.1

23. Phosphatidylethanolamine transport via ABC system (n-C14:0, periplasm)
   ATP [cytosol] + H2O [cytosol] + Phosphatidylethanolamine (ditetradecanoyl, n-C14:0) [cytosol] → ADP [cytosol] + H+ [cytosol] + Phosphate [cytosol] + Phosphatidylethanolamine (ditetradecanoyl, n-C14:0) [periplasm]
   Genes: WP_051521866.1

24. Phosphatidylethanolamine transport via ABC system (n-C16:0, periplasm)
   ATP [cytosol] + H2O [cytosol] + Phosphatidylethanolamine (dihexadecanoyl, n-C16:0) [cytosol] → ADP [cytosol] + H+ [cytosol] + Phosphate [cytosol] + Phosphatidylethanolamine (dihexadecanoyl, n-C16:0) [periplasm]
   Genes: WP_051521866.1

25. Phosphatidylethanolamine transport via ABC system (n-C16:1, periplasm)
   ATP [cytosol] + H2O [cytosol] + Phosphatidylethanolamine (dihexadec-9enoyl, n-C16:1) [cytosol] → ADP [cytosol] + H+ [cytosol] + Phosphate [cytosol] + Phosphatidylethanolamine (dihexadec-9enoyl, n-C16:1) [periplasm]
   Genes: WP_051521866.1

26. Phosphatidylethanolamine transport via ABC system (n-C18:0, periplasm)
   ATP [cytosol] + H2O [cytosol] + Phosphatidylethanolamine (dioctadecanoyl, n-C18:0) [cytosol] → ADP [cytosol] + H+ [cytosol] + Phosphate [cytosol] + Phosphatidylethanolamine (dioctadecanoyl, n-C18:0) [periplasm]
   Genes: WP_051521866.1

27. Phosphatidylethanolamine transport via ABC system (n-C18:1, periplasm)
   ATP [cytosol] + H2O [cytosol] + Phosphatidylethanolamine (dioctadec-11-enoyl, n-C18:1) [cytosol] → ADP [cytosol] + H+ [cytosol] + Phosphate [cytosol] + Phosphatidylethanolamine (dioctadec-11-enoyl, n-C18:1) [periplasm]
   Genes: WP_051521866.1

28. Phosphatidylglycerol transport via ABC system (n-C12:0, periplasm)
   ATP [cytosol] + H2O [cytosol] + Phosphatidylglycerol (didodecanoyl, n-C12:0) [cytosol] → ADP [cytosol] + H+ [cytosol] + Phosphate [cytosol] + Phosphatidylglycerol (didodecanoyl, n-C12:0) [periplasm]
   Genes: WP_051521866.1

29. Phosphatidylglycerol transport via ABC system (n-C14:0, periplasm)
   ATP [cytosol] + H2O [cytosol] + Phosphatidylglycerol (ditetradecanoyl, n-C14:0) [cytosol] → ADP [cytosol] + H+ [cytosol] + Phosphate [cytosol] + Phosphatidylglycerol (ditetradecanoyl, n-C14:0) [periplasm]
   Genes: WP_051521866.1

30. Phosphatidylglycerol transport via ABC system (n-C16:0, periplasm)
   ATP [cytosol] + H2O [cytosol] + Phosphatidylglycerol (dihexadecanoyl, n-C16:0) [cytosol] → ADP [cytosol] + H+ [cytosol] + Phosphate [cytosol] + Phosphatidylglycerol (dihexadecanoyl, n-C16:0) [periplasm]
   Genes: WP_051521866.1

31. Phosphatidylglycerol transport via ABC system (n-C16:1, periplasm)
   ATP [cytosol] + H2O [cytosol] + Phosphatidylglycerol (dihexadec-9-enoyl, n-C16:1) [cytosol] → ADP [cytosol] + H+ [cytosol] + Phosphate [cytosol] + Phosphatidylglycerol (dihexadec-9-enoyl, n-C16:1) [periplasm]
   Genes: WP_051521866.1

32. Phosphatidylglycerol transport via ABC system (n-C18:0, periplasm)
   ATP [cytosol] + H2O [cytosol] + Phosphatidylglycerol (dioctadecanoyl, n-C18:0) [cytosol] → ADP [cytosol] + H+ [cytosol] + Phosphate [cytosol] + Phosphatidylglycerol (dioctadecanoyl, n-C18:0) [periplasm]
   Genes: WP_051521866.1

33. Phosphatidylglycerol transport via ABC system (n-C18:1, periplasm)
   ATP [cytosol] + H2O [cytosol] + Phosphatidylglycerol (dioctadec-11-enoyl, n-C18:1) [cytosol] → ADP [cytosol] + H+ [cytosol] + Phosphate [cytosol] + Phosphatidylglycerol (dioctadec-11-enoyl, n-C18:1) [periplasm]
   Genes: WP_051521866.1

34. Phosphatidylglycerophosphate transport via ABC system (n-C12:0, periplasm)
   ATP [cytosol] + H2O [cytosol] + Phosphatidylglycerophosphate (didodecanoyl, n-C12:0) [cytosol] → ADP [cytosol] + H+ [cytosol] + Phosphate [cytosol] + Phosphatidylglycerophosphate (didodecanoyl, n-C12:0) [periplasm]
   Genes: WP_051521866.1

35. Phosphatidylglycerophosphate transport via ABC system (n-C14:0, periplasm)
   ATP [cytosol] + H2O [cytosol] + Phosphatidylglycerophosphate (ditetradecanoyl, n-C14:0) [cytosol] → ADP [cytosol] + H+ [cytosol] + Phosphate [cytosol] + Phosphatidylglycerophosphate (ditetradecanoyl, n-C14:0) [periplasm]
   Genes: WP_051521866.1

36. Phosphatidylglycerophosphate transport via ABC system (n-C16:0, periplasm)
   ATP [cytosol] + H2O [cytosol] + Phosphatidylglycerophosphate (dihexadecanoyl, n-C16:0) [cytosol] → ADP [cytosol] + H+ [cytosol] + Phosphate [cytosol] + Phosphatidylglycerophosphate (dihexadecanoyl, n-C16:0) [periplasm]
   Genes: WP_051521866.1

37. Phosphatidylglycerophosphate transport via ABC system (n-C16:1, periplasm)
   ATP [cytosol] + H2O [cytosol] + Phosphatidylglycerophosphate (dihexadec-9-enoyl, n-C16:1) [cytosol] → ADP [cytosol] + H+ [cytosol] + Phosphate [cytosol] + Phosphatidylglycerophosphate (dihexadec-9-enoyl, n-C16:1) [periplasm]
   Genes: WP_051521866.1

38. Phosphatidylglycerophosphate transport via ABC system (n-C18:0, periplasm)
   ATP [cytosol] + H2O [cytosol] + Phosphatidylglycerophosphate (dioctadecanoyl, n-C18:0) [cytosol] → ADP [cytosol] + H+ [cytosol] + Phosphate [cytosol] + Phosphatidylglycerophosphate (dioctadecanoyl, n-C18:0) [periplasm]
   Genes: WP_051521866.1

39. Phosphatidylglycerophosphate transport via ABC system (n-C18:1, periplasm)
   ATP [cytosol] + H2O [cytosol] + Phosphatidylglycerophosphate (dioctadec-11-enoyl, n-C18:1) [cytosol] → ADP [cytosol] + H+ [cytosol] + Phosphate [cytosol] + Phosphatidylglycerophosphate (dioctadec-11-enoyl, n-C18:1) [periplasm]
   Genes: WP_051521866.1

40. L-Prolinylglycine (Pro-Gly) transport via ABC system (periplasm)
   ATP [cytosol] + H2O [cytosol] + L-Prolinylglycine [periplasm] → ADP [cytosol] + H+ [cytosol] + Phosphate [cytosol] + L-Prolinylglycine [cytosol]

41. D-ribose transport via ABC system (periplasm), EC 3.6.3.17
   ATP [cytosol] + H2O [cytosol] + D-Ribose [periplasm] → ADP [cytosol] + H+ [cytosol] + Phosphate [cytosol] + D-Ribose [cytosol]
   Genes: WP_027121007.1